# Cyanoamino acid metabolism - Prodigiosinella confusarubida ATCC 39006
KEGG pathway sera00460
Organism: Prodigiosinella confusarubida ATCC 39006 (Prokaryotes > Bacteria > Enterobacteria > Prodigiosinella)
Derived from the reference map by orthology, which does not show that the pathway is active here.
Class: Metabolism > Metabolism of other amino acids

## Reactions
* L-Asparagine => L-Aspartate. L-Asparagine + H2O <=> L-Aspartate + Ammonia (R00485, EC 3.5.1.1). Catalysed by L-asparaginase: Ser39006_014030, Ser39006_019225; L-asparaginase / beta-aspartyl-peptidase: Ser39006_001695.
* 3-Cyano-L-alanine => gamma-Glutamyl-beta-cyanoalanine. 3-Cyano-L-alanine + L-Glutamate <=> gamma-Glutamyl-beta-cyanoalanine + H2O (R03970, EC 2.3.2.2). Catalysed by gamma-glutamyltranspeptidase / glutathione hydrolase: ggt (Ser39006_010805), Ser39006_013205.
* 3-Aminopropiononitrile => gamma-Glutamyl-beta-aminopropiononitrile. 3-Aminopropiononitrile + L-Glutamate <=> gamma-Glutamyl-beta-aminopropiononitrile + H2O (R03971, EC 2.3.2.2). Catalysed by gamma-glutamyltranspeptidase / glutathione hydrolase: ggt, Ser39006_013205.
* Dhurrin => (S)-4-Hydroxymandelonitrile. Dhurrin + H2O <=> (S)-4-Hydroxymandelonitrile + beta-D-Glucose (R10035, EC 3.2.1.21). Catalysed by beta-glucosidase: Ser39006_011240, Ser39006_016590.
* Glycine <=> L-Serine. 5,10-Methylenetetrahydrofolate + Glycine + H2O <=> Tetrahydrofolate + L-Serine (R00945, EC 2.1.2.1). Catalysed by glycine hydroxymethyltransferase: Ser39006_009010, Ser39006_013560.
* Prunasin => Mandelonitrile. Prunasin + H2O <=> Mandelonitrile + D-Glucose (R02558, EC 3.2.1.21). Catalysed by beta-glucosidase: Ser39006_011240, Ser39006_016590.
* Amygdalin => Prunasin. Prunasin + D-Glucose <=> Amygdalin + H2O (R02985, EC 3.2.1.21). Catalysed by beta-glucosidase: Ser39006_011240, Ser39006_016590.
* Lotaustralin => (2R)-2-Hydroxy-2-methylbutanenitrile. Lotaustralin + H2O <=> (2R)-2-Hydroxy-2-methylbutanenitrile + beta-D-Glucose (R10039, EC 3.2.1.21). Catalysed by beta-glucosidase: Ser39006_011240, Ser39006_016590.
* Linamarin => Acetone cyanohydrin. Linamarin + H2O <=> Acetone cyanohydrin + beta-D-Glucose (R10040, EC 3.2.1.21). Catalysed by beta-glucosidase: Ser39006_011240, Ser39006_016590.

## Compounds on the reference map, across all species
Ammonia; Glycine; L-Aspartate; L-Serine; L-Phenylalanine; L-Tyrosine; L-Cysteine; L-Asparagine; L-Valine; Glutamate; L-Isoleucine; Formamide; Mandelonitrile; Prunasin; Hydrogen cyanide; Alanine; Linamarin; 3-Cyano-L-alanine; Acetone cyanohydrin; N-Hydroxy-L-tyrosine; (E)-2-Methylpropanal oxime; (S)-4-Hydroxymandelonitrile; (E)-4-Hydroxyphenylacetaldoxime; Dhurrin; 3-Aminopropiononitrile; gamma-Glutamyl-beta-cyanoalanine; alpha-Aminopropiononitrile; gamma-Amino-gamma-cyanobutanoate; gamma-Glutamyl-beta-aminopropiononitrile; Amygdalin; Lotaustralin; N,N-Dihydroxy-L-tyrosine; Phenylacetonitrile; (Z)-Phenylacetaldehyde oxime; (2R)-2-Hydroxy-2-methylbutanenitrile; (E)-2-Methylbutanal oxime; N-Hydroxy-L-phenylalanine; (E)-Phenylacetaldoxime; N,N-Dihydroxy-L-phenylalanine; N-Hydroxy-L-isoleucine; N,N-Dihydroxy-L-isoleucine; (Z)-2-Methylbutanal oxime; N-Hydroxy-L-valine; N,N-Dihydroxy-L-valine; (Z)-2-Methylpropanal oxime

## Related pathways
* Alanine, aspartate and glutamate metabolism; Glycine, serine and threonine metabolism; Cysteine and methionine metabolism; Valine, leucine and isoleucine biosynthesis; Tyrosine metabolism; Phenylalanine metabolism; beta-Alanine metabolism; Selenocompound metabolism; D-Amino acid metabolism; Glutathione metabolism; Nitrogen metabolism
